Organism: Ruegeria meonggei. Proteins placed by automatic annotation (unreviewed entries).

Sub-pathway: L-kynurenine from L-tryptophan
Step 1 of 2: tryptophan 2,3-dioxygenase (EC 1.13.11.11). Genes: kynA (RUM8411_03087, A0A1X6ZVQ8)
  L-tryptophan + O2 = N-formyl-L-kynurenine [RHEA:24536]

Pathway: L-tryptophan degradation via kynurenine pathway (amino-acid degradation) in Ruegeria meonggei.
